AMP biosynthesis via de novo pathway in Pseudoclavibacter chungangensis

Class: Purine metabolism. Proteins placed by automatic annotation (unreviewed entries).

Sub-pathway: AMP from IMP
Step 1 of 2: adenylosuccinate synthase (EC 6.3.4.4). Genes: purA (F8O01_00605, A0A7J5C1Z0)
  IMP + L-aspartate + GTP = N(6)-(1,2-dicarboxyethyl)-AMP + GDP + phosphate + 2 H(+) [RHEA:15753]
